Pathway: Pentose phosphate pathway - Sphingobium phenoxybenzoativorans
KEGG pathway spph00030
Organism: Sphingobium phenoxybenzoativorans (Prokaryotes > Bacteria > Alphaproteobacteria > Sphingobium)
Genes are placed on KEGG's reference pathway by orthology. The organism may not use every step.
Only part of this genome's gene assignments is listed here.
Class: Metabolism > Carbohydrate metabolism

Pentose phosphate pathway, non-oxidative phase, fructose-6P => ribose-5P (module M00007, complete in this genome):
(1) D-Fructose 6-phosphate + D-Glyceraldehyde 3-phosphate <=> D-Erythrose 4-phosphate + D-Xylulose 5-phosphate (R01067, EC 2.2.1.1). Catalysed by transketolase: tkt (KFK14_12580).
(2) D-Erythrose 4-phosphate + D-Fructose 6-phosphate <=> Sedoheptulose 7-phosphate + D-Glyceraldehyde 3-phosphate. Sedoheptulose 7-phosphate + D-Glyceraldehyde 3-phosphate <=> D-Erythrose 4-phosphate + D-Fructose 6-phosphate (R08575, EC 2.2.1.2). Catalysed by transaldolase: fsa (KFK14_15300).
(3) Sedoheptulose 7-phosphate + D-Glyceraldehyde 3-phosphate <=> D-Ribose 5-phosphate + D-Xylulose 5-phosphate (R01641, EC 2.2.1.1). Catalysed by transketolase: tkt.
(4) D-Xylulose 5-phosphate <=> D-Ribulose 5-phosphate. D-Ribulose 5-phosphate <=> D-Xylulose 5-phosphate (R01529, EC 5.1.3.1). Catalysed by ribulose-phosphate 3-epimerase: KFK14_01350.
(5) D-Ribulose 5-phosphate <=> D-Ribose 5-phosphate. D-Ribose 5-phosphate <=> D-Ribulose 5-phosphate (R01056, EC 5.3.1.6). Catalysed by ribose 5-phosphate isomerase B: rpiB (KFK14_13305).

Pentose phosphate pathway (Pentose phosphate cycle) (module M00004, partly present):
(1) beta-D-Glucose 6-phosphate => D-Glucono-1,5-lactone 6-phosphate. beta-D-Glucose 6-phosphate + NADP+ <=> D-Glucono-1,5-lactone 6-phosphate + NADPH + H+ (R02736, EC 1.1.1.363, 1.1.1.49). Catalysed by glucose-6-phosphate 1-dehydrogenase: zwf (KFK14_14250). Alternatively: beta-D-Glucose 6-phosphate + NAD+ <=> D-Glucono-1,5-lactone 6-phosphate + NADH + H+ (R10907, EC 1.1.1.363). Catalysed by glucose-6-phosphate 1-dehydrogenase: zwf.
(2) D-Glucono-1,5-lactone 6-phosphate => 6-Phospho-D-gluconate. Reaction R02035.
(3) 6-Phospho-D-gluconate => D-Ribulose 5-phosphate. Reaction R01528 or R10221.
(4) D-Ribulose 5-phosphate <=> D-Xylulose 5-phosphate. Reaction R01529 (KFK14_01350), as in step 4 of module M00007.
(5) From the product of step 3: D-Ribulose 5-phosphate <=> D-Ribose 5-phosphate. Reaction R01056 (rpiB), as in step 5 of module M00007.
(6) D-Ribose 5-phosphate + D-Xylulose 5-phosphate <=> Sedoheptulose 7-phosphate + D-Glyceraldehyde 3-phosphate. Reaction R01641 (tkt), as in step 3 of module M00007.
(7) Sedoheptulose 7-phosphate + D-Glyceraldehyde 3-phosphate <=> D-Erythrose 4-phosphate + D-Fructose 6-phosphate. Reaction R08575 (fsa), as in step 2 of module M00007.
(8) D-Erythrose 4-phosphate + D-Xylulose 5-phosphate <=> D-Fructose 6-phosphate + D-Glyceraldehyde 3-phosphate. Reaction R01067 (tkt), as in step 1 of module M00007.
(9) D-Fructose 6-phosphate <=> alpha-D-Glucose 6-phosphate. alpha-D-Glucose 6-phosphate <=> D-Fructose 6-phosphate (R13199, EC 5.3.1.9). Catalysed by glucose-6-phosphate isomerase: pgi (KFK14_12360).
(10) alpha-D-Glucose 6-phosphate <=> beta-D-Glucose 6-phosphate (R02739, EC 5.3.1.9). Catalysed by glucose-6-phosphate isomerase: pgi.

Entner-Doudoroff pathway, glucose-6P => glyceraldehyde-3P + pyruvate (module M00008, partly present):
(1) beta-D-Glucose 6-phosphate => D-Glucono-1,5-lactone 6-phosphate. Reaction R02736 (zwf), as in step 1 of module M00004.
(2) D-Glucono-1,5-lactone 6-phosphate => 6-Phospho-D-gluconate. Reaction R02035.
(3) 6-Phospho-D-gluconate => 2-Dehydro-3-deoxy-6-phospho-D-gluconate. 6-Phospho-D-gluconate <=> 2-Dehydro-3-deoxy-6-phospho-D-gluconate + H2O (R02036, EC 4.2.1.12). Catalysed by phosphogluconate dehydratase: edd (KFK14_14255).
(4) 2-Dehydro-3-deoxy-6-phospho-D-gluconate <=> D-Glyceraldehyde 3-phosphate + Pyruvate (R05605, EC 4.1.2.14). Catalysed by 2-dehydro-3-deoxyphosphogluconate aldolase / (4S)-4-hydroxy-2-oxoglutarate aldolase: eda (KFK14_14265).

Further reactions:
  D-Fructose 6-phosphate => D-Fructose 1,6-bisphosphate. ATP + D-Fructose 6-phosphate <=> ADP + D-Fructose 1,6-bisphosphate (R00756, EC 2.7.1.11). Catalysed by 6-phosphofructokinase 2: KFK14_20925.
  D-Fructose 1,6-bisphosphate <=> D-Glyceraldehyde 3-phosphate. D-Fructose 1,6-bisphosphate <=> Glycerone phosphate + D-Glyceraldehyde 3-phosphate (R01068, EC 4.1.2.13). Catalysed by fructose-bisphosphate aldolase, class I: KFK14_12565.
  D-Ribose 5-phosphate <=> 5-Phospho-alpha-D-ribose 1-diphosphate. ATP + D-Ribose 5-phosphate <=> AMP + 5-Phospho-alpha-D-ribose 1-diphosphate (R01049, EC 2.7.6.1). Catalysed by ribose-phosphate pyrophosphokinase: KFK14_01250, KFK14_20950.
  D-Fructose 1,6-bisphosphate => D-Fructose 6-phosphate. D-Fructose 1,6-bisphosphate + H2O <=> D-Fructose 6-phosphate + Orthophosphate (R00762, EC 3.1.3.11). Catalysed by fructose-1,6-bisphosphatase II / sedoheptulose-1,7-bisphosphatase: glpX (KFK14_18620).
  alpha-D-Glucose 6-phosphate <=> beta-D-Fructose 6-phosphate (R02740, EC 5.3.1.9). Catalysed by glucose-6-phosphate isomerase: pgi.
  D-Glucono-1,5-lactone => D-Gluconic acid. D-Glucono-1,5-lactone + H2O <=> D-Gluconic acid (R01519, EC 3.1.1.17). Catalysed by gluconolactonase: KFK14_05265, KFK14_06020, KFK14_10935.

Modules complete in this genome:
  PRPP biosynthesis, ribose-5P => PRPP (M00005)
  Pentose phosphate pathway, non-oxidative phase, fructose-6P => ribose-5P (M00007)
